Cellular respiration > pyruvate oxidation
Helianthus annuus, MapMan bin assignment (PLAZA 5.0)

Identifier: 2.2
Parent bin: Cellular respiration
Child terms with annotated genes: Cellular respiration > pyruvate oxidation > mitochondrial pyruvate dehydrogenase complex (11)

Cellular respiration > pyruvate oxidation > mitochondrial pyruvate dehydrogenase complex (11):
- HanXRQChr04g0119921
- HanXRQChr07g0194351
- HanXRQChr08g0210171
- HanXRQChr15g0476061
- HanXRQChr05g0149271
- HanXRQChr09g0251531
- HanXRQChr12g0362361
- HanXRQChr13g0389921
- HanXRQChr10g0312371
- HanXRQChr11g0353961
- HanXRQChr05g0147541
